263819.5 (emmamglass/ProbioticsAndWomensHealth): Tyrosine metabolism
Organism: Yersinia aleksiciae
3 reactions and 9 genes.
The model file names no subsystems; reactions are grouped by the subsystem or pathway that their identifiers have in BiGG, VMH, KEGG or MetaCyc, so a group may be only a fragment of its pathway.
Gene identifiers with a prefix, such as ncl:C5F47_08205, appear to be sequence matches in KEGG and can belong to other species.

reaction | equation | compartment | EC | gene rule | PMID
3,4-Dihydroxyphenylglycolaldehyde Reductase | 3,4-Dihydroxymandelaldehyde + NADH + H+ ⇌ 3,4-Dihydroxyphenylethyleneglycol + NAD | cytosol | 1.1.1.1 | ncl:C5F47_08205 or reh:H16_B1699 or yak:ACZ76_02135 or trb:HB776_05105 or snz:DC008_01095 or yef:FORC2_1937 | -
3,4-Dihydroxy-L-Phenylalanine:Oxygen 4,5-Oxidoreductase (Recyclizing) | L-Dopa + O2 → 4-(L-Alanin-3-yl)-2-hydroxy-cis,cis-muconate 6-semialdehyde + H+ | cytosol | 1.13.11.-, 1.13.11.29 | mtv:RVBD_0781 or yak:ACZ76_06240 | -
3-Fumarylpyruvate Fumarylhydrolase | 3-Fumarylpyruvate + H2O → Pyruvate + H+ + Fumarate | cytosol | 3.7.1.-, 3.7.1.20, 3.7.1.5 | geo:Geob_1584 | -